Xylene degradation - Gynuella sunshinyii
KEGG pathway gsn00622
Organism: Gynuella sunshinyii (Prokaryotes > Bacteria > other Gammaproteobacteria > Gynuella)
Projected from a reference pathway through KEGG orthologs, so not all of it need apply to this organism.
Class: Metabolism > Xenobiotics biodegradation and metabolism

## Reactions
* p-Tolualdehyde => Toluate. p-Tolualdehyde + NADP+ + H2O <=> Toluate + NADPH + H+ (R05289, EC 1.2.1.28). Catalysed by benzaldehyde dehydrogenase (NAD): YC6258_03684.
* 2-Methylbenzaldehyde => o-Toluate. 2-Methylbenzaldehyde + NADP+ + H2O <=> o-Toluate + NADPH + H+ (R05663, EC 1.2.1.28). Catalysed by benzaldehyde dehydrogenase (NAD): YC6258_03684.
* 3-Methylbenzaldehyde => m-Methylbenzoate. 3-Methylbenzaldehyde + NADP+ + H2O <=> m-Methylbenzoate + NADPH + H+ (R05664, EC 1.2.1.28). Catalysed by benzaldehyde dehydrogenase (NAD): YC6258_03684.
* 2-Hydroxy-5-methyl-cis,cis-muconate <=> 2-Oxo-5-methyl-cis-muconate (R05389, EC 5.3.2.6). Catalysed by 4-oxalocrotonate tautomerase: YC6258_04926.
